One subsystem of Minicystis-rosea (paromita98/RECONSTRUCTION-OF-GENOME-SCALE-METABOLIC-MODEL), a genome-scale metabolic model of Minicystis rosea: 4 reactions.

1. lithocholate dehydrogenase, EC 1.1.1.392
   NADP + Lithocholate <=> H+ + NADPH + 3-Oxo-5beta-cholanate  (cytosol)

2. 3beta-hydroxycholanate 3-dehydrogenase (NADP+) forming isoLCA, EC 1.1.1.393
   NADP + Isolithocholate <=> H+ + NADPH + 3-Oxo-5beta-cholanate  (cytosol)

3. 3alpha-hydroxycholanate dehydrogenase (NADP+) utilizing DCA, EC 1.1.1.392
   NADP + Deoxycholate <=> H+ + NADPH + (5beta,12alpha)-12-hydroxy-3-oxocholan-24-oate  (cytosol)

4. 3beta-hydroxycholanate 3-dehydrogenase (NADP+) forming isoDCA, EC 1.1.1.393
   NADP + 3beta,12alpha-dihydroxy-5beta-cholan-24-oate <=> H+ + NADPH + (5beta,12alpha)-12-hydroxy-3-oxocholan-24-oate  (cytosol)

Subsystem: iso-bile acids biosynthesis II